MapMan bin: RNA processing > mRNA silencing > transacting siRNA pathway > regulatory protein (CLSY3/4)
Species: Spirodela polyrhiza
Database: MapMan bin assignment (MapMan store resource 545)
Identifier: 16.5.1.2
Parent bin: RNA processing > mRNA silencing > transacting siRNA pathway

Genes assigned to this bin (1):
- spipo5g0053000
